# beta-Alanine metabolism - Streptomyces rimosus
KEGG pathway srim00410
Organism: Streptomyces rimosus (Prokaryotes > Bacteria > Actinomycetota > Streptomyces)
Projected from a reference pathway through KEGG orthologs, so not all of it need apply to this organism.
Class: Metabolism > Metabolism of other amino acids

Reactions
* Propanoyl-CoA <=> Propenoyl-CoA. Electron-transferring flavoprotein + Propanoyl-CoA <=> Reduced electron-transferring flavoprotein + Propenoyl-CoA (R04432, EC 1.3.8.1). Catalysed by butyryl-CoA dehydrogenase: CP984_32735.
* Propenoyl-CoA <=> 3-Hydroxypropionyl-CoA. 3-Hydroxypropionyl-CoA <=> Propenoyl-CoA + H2O (R03045, EC 4.2.1.17). Catalysed by enoyl-CoA hydratase: CP984_08895, CP984_11930; 3-hydroxyacyl-CoA dehydrogenase / enoyl-CoA hydratase / 3-hydroxybutyryl-CoA epimerase: CP984_05940.
* 3-Oxopropanoate => Acetyl-CoA. 3-Oxopropanoate + CoA + NAD+ <=> Acetyl-CoA + CO2 + NADH + H+ (R00705, EC 1.2.1.18, 1.2.1.27). Catalysed by malonate-semialdehyde dehydrogenase (acetylating) / methylmalonate-semialdehyde dehydrogenase: mmsA (CP984_08875), mmsA (CP984_26425).
* 3-Oxopropanoate => Acetyl-CoA. 3-Oxopropanoate + CoA + NADP+ <=> Acetyl-CoA + CO2 + NADPH + H+ (R00706, EC 1.2.1.18). Catalysed by malonate-semialdehyde dehydrogenase (acetylating) / methylmalonate-semialdehyde dehydrogenase: mmsA.
* beta-Alanine <=> 3-Oxopropanoate. beta-Alanine + 2-Oxoglutarate <=> 3-Oxopropanoate + L-Glutamate (R00908, EC 2.6.1.19, 2.6.1.55). Catalysed by 4-aminobutyrate aminotransferase: CP984_07335; 4-aminobutyrate aminotransferase / (S)-3-amino-2-methylpropionate transaminase / 5-aminovalerate transaminase: gabT (CP984_10735); taurine---2-oxoglutarate transaminase: CP984_20875.
* beta-Alanine => Pantothenate. ATP + (R)-Pantoate + beta-Alanine <=> AMP + Diphosphate + Pantothenate (R02473, EC 6.3.2.1). Catalysed by pantoate--beta-alanine ligase: CP984_17110.
* L-Aspartate => beta-Alanine. L-Aspartate <=> beta-Alanine + CO2 (R00489, EC 4.1.1.11, 4.1.1.15). Catalysed by aspartate 1-decarboxylase: CP984_22205; glutamate decarboxylase: CP984_17345.
* 5,6-Dihydrouracil <=> 3-Ureidopropionate. 5,6-Dihydrouracil + H2O <=> 3-Ureidopropionate (R02269, EC 3.5.2.2). Catalysed by dihydropyrimidinase: hydA (CP984_07305).
* 3-Ureidopropionate <=> beta-Alanine. 3-Ureidopropionate + H2O <=> beta-Alanine + CO2 + Ammonia (R00905, EC 3.5.1.6). Catalysed by beta-ureidopropionase: CP984_07340; beta-ureidopropionase / N-carbamoyl-L-amino-acid hydrolase: CP984_24710.
* 3-Aminopropanal => beta-Alanine. 3-Aminopropanal + NAD+ + H2O <=> beta-Alanine + NADH + H+ (R00904, EC 1.2.1.3). Catalysed by aldehyde dehydrogenase (NAD+): CP984_05205, CP984_14720, CP984_17370, CP984_28610, CP984_32695, CP984_38255.
* 4-Aminobutyraldehyde => 4-Aminobutanoate. 4-Aminobutyraldehyde + NAD+ + H2O <=> 4-Aminobutanoate + NADH + H+ (R02549, EC 1.2.1.3). Catalysed by aldehyde dehydrogenase (NAD+): CP984_05205, CP984_14720, CP984_17370, CP984_28610, CP984_32695, CP984_38255.
* 1,3-Diaminopropane => 3-Aminopropanal. 1,3-Diaminopropane + Oxygen + H2O <=> 3-Aminopropanal + Ammonia + Hydrogen peroxide (R03139, EC 1.4.3.21). Catalysed by primary-amine oxidase: CP984_08440, CP984_32870.

Compounds on the reference map, across all species
Acetyl-CoA; L-Aspartate; Malonyl-CoA; beta-Alanine; Propanoyl-CoA; Uracil; L-Histidine; 3-Oxopropanoate; Spermidine; 4-Aminobutanoate; Malonate; Carnosine; 5,6-Dihydrouracil; 4-Aminobutyraldehyde; Spermine; Propynoate; Pantothenate; Propenoyl-CoA; 1,3-Diaminopropane; 3-Hydroxypropanoate; N-Acetyl-beta-alanine; beta-Alanyl-N(pi)-methyl-L-histidine; beta-Alanyl-CoA; 3-Ureidopropionate; D-4'-Phosphopantothenate; Quinolinate; beta-Alanyl-L-arginine; beta-Alanyl-L-lysine; 3-Aminopropanal; 3-Hydroxypropionyl-CoA; beta-Nitropropanoate; 3-Aminopropiononitrile

Related pathways
* Fatty acid biosynthesis; Pyrimidine metabolism; Alanine, aspartate and glutamate metabolism; Arginine and proline metabolism; Cyanoamino acid metabolism; Propanoate metabolism; Pantothenate and CoA biosynthesis
